One subsystem of EMBL GEMs Modestobacter marinus BC501, a genome-scale metabolic model of Modestobacter marinus BC501: 11 reactions and 8 genes.
The model file names no subsystems; reactions are grouped by the subsystem or pathway that their identifiers have in BiGG, VMH, KEGG or MetaCyc, so a group may be only a fragment of its pathway.

reaction | equation | compartment | EC | gene rule | PMID
Murein D,D-carboxypeptidase (murein5p3p) (periplasm) | H2O + Two linked disacharide pentapeptide and tripeptide murein units (uncrosslinked, middle of chain) → D-Alanine + Two linked disacharide tetrapeptide and tripeptide murein units (uncrosslinked, middle of chain) | periplasm | 3.4.16.4 | WP_083869978.1 | -
Murein polymerizing transglycosylase | 2 Undecaprenyl-diphospho-N-acetylmuramoyl-(N-acetylglucosamine)-L-ala-D-glu-meso-2,6-diaminopimeloyl-D-ala-D-ala [cytosol] → 2 H+ [cytosol] + 2 Undecaprenyl diphosphate [cytosol] + Two linked disacharide pentapeptide murein units (uncrosslinked, middle of chain) [periplasm] | several | - | WP_014738660.1 or WP_014742069.1 or WP_014743494.1 or WP_083870065.1 or (WP_014742069.1 and WP_014743505.1) or (WP_014743505.1 and WP_083870065.1) | -
Murein crosslinking transpeptidase 1A:(A2pm->D-ala) (periplasm) | Two linked disacharide pentapeptide murein units (uncrosslinked, middle of chain) → D-Alanine + Two disacharide linked murein units, pentapeptide crosslinked tetrapeptide (A2pm->D-ala) (middle of chain) | periplasm | - | WP_014738114.1 or WP_014740725.1 or WP_014742069.1 or WP_014743494.1 or WP_083870065.1 | -
Murein D,D-carboxypeptidase (murein5px4p) (periplasm) | H2O + Two disacharide linked murein units, pentapeptide crosslinked tetrapeptide (A2pm->D-ala) (middle of chain) → D-Alanine + Two disacharide linked murein units, tetrapeptide corsslinked tetrapeptide (A2pm->D-ala) (middle of chain) | periplasm | 3.4.16.4 | WP_083869978.1 | -
Murein crosslinking transpeptidase 1B:(A2pm->A2pm) (periplasm) | Two linked disacharide pentapeptide murein units (uncrosslinked, middle of chain) → D-Alanyl-D-alanine + Two disacharide linked murein units, pentapeptide corsslinked tripeptide (A2pm->A2pm) (middle of chain) | periplasm | - | WP_014738114.1 or WP_014742069.1 or WP_014743494.1 or WP_083870065.1 | -
Murein L,D-carboxypeptidase (murein5px3p) (periplasm) | H2O + Two disacharide linked murein units, pentapeptide corsslinked tripeptide (A2pm->A2pm) (middle of chain) → D-Alanyl-D-alanine + Two disacharide linked murein units, tripeptide crosslinked tripeptide (A2pm->A2pm) (middle of chain) | periplasm | 3.4.17.13 | - | -
Murein D,D-carboxypeptidase (murein5p5p) (periplasm) | H2O + Two linked disacharide pentapeptide murein units (uncrosslinked, middle of chain) → D-Alanine + Two linked disacharide pentapeptide and tetrapeptide murein units (uncrosslinked, middle of chain) | periplasm | 3.4.16.4 | WP_083869978.1 | -
Murein D,D-carboxypeptidase (murein5p4p) (periplasm) | H2O + Two linked disacharide pentapeptide and tetrapeptide murein units (uncrosslinked, middle of chain) → D-Alanine + Two linked disacharide tetrapeptide murein units (uncrosslinked, middle of chain) | periplasm | 3.4.16.4 | WP_083869978.1 | -
Murein polymerizing transglycosylase 2 (three linked units) | Undecaprenyl-diphospho-N-acetylmuramoyl-(N-acetylglucosamine)-L-ala-D-glu-meso-2,6-diaminopimeloyl-D-ala-D-ala [cytosol] + Two linked disacharide pentapeptide murein units (uncrosslinked, middle of chain) [periplasm] → H+ [cytosol] + Undecaprenyl diphosphate [cytosol] + Three linked disacharide pentapeptide murein units (uncrosslinked, middle of chain) [periplasm] | several | - | WP_014742069.1 or WP_014743494.1 or WP_083870065.1 or (WP_014742069.1 and WP_014743505.1) or (WP_014743505.1 and WP_083870065.1) | -
Murein crosslinking transpeptidase 1A:(A2pm->D-ala) (periplasm) | Three linked disacharide pentapeptide murein units (uncrosslinked, middle of chain) → 2 D-Alanine + Three disacharide linked murein units (pentapeptide crosslinked tetrapeptide (A2pm->D-ala) tetrapeptide corsslinked tetrapeptide (A2pm->D-ala)) (middle of chain) | periplasm | - | WP_014738114.1 or WP_014740725.1 or WP_014742069.1 or WP_014743494.1 or WP_083870065.1 | -
Murein D,D-carboxypeptidase (murein5px4px4p) (periplasm) | H2O + Three disacharide linked murein units (pentapeptide crosslinked tetrapeptide (A2pm->D-ala) tetrapeptide corsslinked tetrapeptide (A2pm->D-ala)) (middle of chain) → D-Alanine + Three disacharide linked murein units (tetrapeptide crosslinked tetrapeptide (A2pm->D-ala) & tetrapeptide corsslinked tetrapeptide (A2pm->D-ala)) (middle of chain) | periplasm | 3.4.16.4 | WP_083869978.1 | -

Subsystem: Murein Biosynthesis